Pathway: Integrated stress response (ISR) signaling pathway - Mauremys reevesii (Reeves's turtle)
KEGG pathway mrv04156
Organism: Mauremys reevesii (Reeves's turtle) (Eukaryotes > Animals > Reptiles > Testudines)
Derived from the reference map by orthology, which does not show that the pathway is active here.
Class: Cellular Processes > Cell growth and death

Genes:
- EIF2S1 (120404553): eukaryotic translation initiation factor 2 subunit 1 [K03237]
- EIF2S2 (120380907): eukaryotic translation initiation factor 2 subunit 2 [K03238]
- EIF2B1 (120386092): translation initiation factor eIF-2B subunit alpha [K03239]
- EIF2B5 (120372054): translation initiation factor eIF-2B subunit epsilon [K03240]
- EIF2B3 (120370713): translation initiation factor eIF-2B subunit gamma [K03241]
- EIF2S3 (120391034): translation initiation factor 2 subunit 3 [K03242]
- EIF2B4 (120401206): translation initiation factor eIF-2B subunit delta [K03680]
- EIF2B2 (120403688): translation initiation factor eIF-2B subunit beta [K03754]
- HSPA9 (120370038): stress-70 protein, mitochondrial isoform X1 [K04043]
- HSPD1 (120375036): 60 kDa heat shock protein, mitochondrial [K04077; EC 5.6.1.7]
- HSP90AB1 (120400383): heat shock protein HSP 90-beta [K04079]
- HSP90AA1 (120404508): heat shock protein HSP 90-alpha [K04079]
- ATF4 (120377804): cyclic AMP-dependent transcription factor ATF-4 [K04374]
- DDIT3 (120391088): DNA damage-inducible transcript 3 protein [K04452]
- 120397671: tumor necrosis factor receptor superfamily member 10A-like isoform X1 [K04722]
- 120403085: tumor necrosis factor receptor superfamily member 6-like [K04722]
- PPP1CC (120386222): serine/threonine-protein phosphatase PP1-gamma catalytic subunit isoform X1 [K06269; EC 3.1.3.16]
- PPP1CA (120393418): serine/threonine-protein phosphatase PP1-alpha catalytic subunit [K06269; EC 3.1.3.16]
- PPP1CB (120401017): serine/threonine-protein phosphatase PP1-beta catalytic subunit isoform X1 [K06269; EC 3.1.3.16]
- MTOR (120388049): serine/threonine-protein kinase mTOR isoform X1 [K07203; EC 2.7.11.1]
- RPTOR (120383410): regulatory-associated protein of mTOR isoform X1 [K07204]
- CHAC2 (120400245): glutathione-specific gamma-glutamylcyclotransferase [K07232; EC 4.3.2.7]
- CHAC1 (120402880): glutathione-specific gamma-glutamylcyclotransferase [K07232; EC 4.3.2.7]
- MLST8 (120373005): target of rapamycin complex subunit LST8 isoform X1 [K08266]
- DDIT4 (120369403): DNA-damage-inducible transcript 4 [K08270]
- GABARAP (120381610): gamma-aminobutyric acid receptor-associated protein [K08341]
- LOC120381883 (120381883): gamma-aminobutyric acid receptor-associated protein-like 1 [K08341]
- GABARAPL2 (120384333): gamma-aminobutyric acid receptor-associated protein-like 2 [K08341]
- LONP1 (120391769): ATP-dependent Lon protease [K08675; EC 3.4.21.53]
- EIF2AK3 (120405920): eukaryotic translation initiation factor 2-alpha kinase 3 [K08860; EC 2.7.11.1]
- ATF3 (120401384): cyclic AMP-dependent transcription factor ATF-3 isoform X1 [K09032]
- ATF5 (120388115): cyclic AMP-dependent transcription factor ATF-5 [K09044]
- HSPA5 (120386786): endoplasmic reticulum chaperone BiP [K09490; EC 5.6.1.10]
- PMAIP1 (120408423): phorbol-12-myristate-13-acetate-induced protein 1 [K10131]
- TELO2 (120373511): telomere length regulation protein [K11137]
- LOC120388482 (120388482): proline-rich AKT1 substrate 1-like [K16184]
- EIF2AK1 (120374153): eukaryotic translation initiation factor 2-alpha kinase 1 isoform X1 [K16194; EC 2.7.11.1]
- EIF2AK2 (120401970): interferon-induced, double-stranded RNA-activated protein kinase isoform X1 [K16195; EC 2.7.11.1]
- EIF2AK4 (120404207): eIF-2-alpha kinase GCN2 isoform X1 [K16196; EC 2.7.11.1]
- PPP1R15A (120388283): protein phosphatase 1 regulatory subunit 15A [K17558]
- PPP1R15B (120404907): protein phosphatase 1 regulatory subunit 15B [K17558]
- TRIB3 (120380895): tribbles homolog 3 isoform X1 [K19518]
- GRB10 (120397876): growth factor receptor-bound protein 10 isoform X1 [K20064]
- LOC120380657 (120380657): DEP domain-containing mTOR-interacting protein-like isoform X1 [K20402]
- DEPTOR (120396580): DEP domain-containing mTOR-interacting protein isoform X1 [K20402]
- TTI1 (120380286): TELO2-interacting protein 1 [K20403]
- FGF21 (120388352): fibroblast growth factor 21 [K22429]
- CHCHD2 (120387117): coiled-coil-helix-coiled-coil-helix domain-containing protein 2 [K22758]
- CHCHD10 (120385890): coiled-coil-helix-coiled-coil-helix domain-containing protein 10 [K22759]
- OMA1 (120370670): metalloendopeptidase OMA1, mitochondrial [K23010; EC 3.4.24.-]
